FAD biosynthesis in Schumannella luteola

Class: Cofactor biosynthesis. Proteins placed by automatic annotation (unreviewed entries).

Sub-pathway: FAD from FMN
Step 1 of 1: FAD synthase (EC 2.7.7.2); riboflavin kinase (EC 2.7.1.26). Genes: BJ979_002344 (A0A852YKJ8)
  FMN + ATP + H(+) = FAD + diphosphate [RHEA:17237]
  riboflavin + ATP = FMN + ADP + H(+) [RHEA:14357]
